Arginine biosynthesis - Providencia zhijiangensis
KEGG pathway pzj00220
Organism: Providencia zhijiangensis (Prokaryotes > Bacteria > Enterobacteria > Providencia)
The steps and any description are KEGG's general ones. This genome's genes are matched to them by orthology.
Only part of this genome's gene assignments is listed here.
Class: Metabolism > Amino acid metabolism

[Ornithine biosynthesis, glutamate => ornithine (module M00028, complete in this genome)]
Step 1: L-Glutamate => N-Acetyl-L-glutamate. Acetyl-CoA + L-Glutamate <=> CoA + N-Acetyl-L-glutamate (R00259, EC 2.3.1.1). Catalysed by amino-acid N-acetyltransferase: argA (QS795_013830).
Step 2: N-Acetyl-L-glutamate => N-Acetyl-L-glutamate 5-phosphate. ATP + N-Acetyl-L-glutamate <=> ADP + N-Acetyl-L-glutamate 5-phosphate (R02649, EC 2.7.2.8). Catalysed by acetylglutamate kinase: argB (QS795_016825).
Step 3: N-Acetyl-L-glutamate 5-phosphate => N-Acetyl-L-glutamate 5-semialdehyde. N-Acetyl-L-glutamate 5-semialdehyde + Orthophosphate + NADP+ <=> N-Acetyl-L-glutamate 5-phosphate + NADPH + H+ (R03443, EC 1.2.1.38). Catalysed by N-acetyl-gamma-glutamyl-phosphate reductase: argC (QS795_016830).
Step 4: N-Acetyl-L-glutamate 5-semialdehyde => N-Acetylornithine. Reaction R02283.
Step 5: N-Acetylornithine => L-Ornithine. N-Acetylornithine + H2O <=> Acetate + L-Ornithine (R00669, EC 3.5.1.16). Catalysed by acetylornithine deacetylase: argE (QS795_016835).

[Ornithine-ammonia cycle (module M00978, partly present)]
Step 1: Ammonia => L-Glutamine. ATP + L-Glutamate + Ammonia <=> ADP + Orthophosphate + L-Glutamine (R00253, EC 6.3.1.2). Catalysed by glutamine synthetase: glnA (QS795_001110).
Step 2: L-Glutamine => Carbamoyl phosphate. 2 ATP + L-Glutamine + HCO3- + H2O <=> 2 ADP + Orthophosphate + L-Glutamate + Carbamoyl phosphate (R00575, EC 6.3.5.5). Catalysed by carbamoyl-phosphate synthase large subunit: carB (QS795_002940); carbamoyl-phosphate synthase small subunit: carA (QS795_002935).
Step 3: Carbamoyl phosphate => L-Citrulline. Carbamoyl phosphate + L-Ornithine <=> Orthophosphate + L-Citrulline (R01398, EC 2.1.3.3). Catalysed by ornithine carbamoyltransferase: argF (QS795_015605).
Step 4: L-Citrulline => N-(L-Arginino)succinate. Reaction R01954.
Step 5: N-(L-Arginino)succinate => L-Arginine. N-(L-Arginino)succinate <=> Fumarate + L-Arginine (R01086, EC 4.3.2.1). Catalysed by argininosuccinate lyase: argH (QS795_016815).
Step 6: L-Arginine => CO2 + Ammonia. Reaction R13308.

[Further reactions]
  N-Acetyl-L-citrulline => L-Citrulline. N-Acetyl-L-citrulline + H2O <=> Acetate + L-Citrulline (R09107, EC 3.5.1.16). Catalysed by acetylornithine deacetylase: argE.
  Ammonia <=> Carbamoyl phosphate. ATP + Ammonia + HCO3- <=> ADP + Carbamoyl phosphate + H2O (R00150, EC 2.7.2.2). Catalysed by carbamate kinase: QS795_011930.
  L-Glutamate <=> Ammonia. L-Glutamate + NADP+ + H2O <=> 2-Oxoglutarate + Ammonia + NADPH + H+ (R00248, EC 1.4.1.4). Catalysed by glutamate dehydrogenase (NADP+): gdhA (QS795_000450).
  L-Glutamine => Ammonia. L-Glutamine + H2O <=> L-Glutamate + Ammonia (R00256, EC 3.5.1.2, 6.3.5.5). Catalysed by glutaminase: glsB (QS795_003900); carbamoyl-phosphate synthase large subunit: carB; carbamoyl-phosphate synthase small subunit: carA.
  2-Oxoglutarate => L-Glutamate. L-Alanine + 2-Oxoglutarate <=> Pyruvate + L-Glutamate (R00258, EC 2.6.1.2). Catalysed by alanine-synthesizing transaminase: QS795_010665.

[Modules complete in this genome]
  Ornithine biosynthesis, glutamate => ornithine (M00028)
